Aminobenzoate degradation in Ricinus communis
Subsystem of Path2Models BMID000000141336, a genome-scale metabolic model of Ricinus communis. It holds 1 reaction and 1 gene.
The model assigns no subsystems; reactions are grouped by the KEGG pathway of their KEGG reaction, so a group may be only a fragment of its pathway. Arrows are two-way because the pipeline did not curate directions.

1. (S)-3-Hydroxybutanoyl-CoA hydro-lyase, EC 4.2.1.-, 4.2.1.116, 4.2.1.17, 4.2.1.55
   H2O + crotonoyl-CoA(4-) ⇌ (S)-3-hydroxybutanoyl-CoA(4-)  (intracellular)
   Genes: LOC8268345 [RCOM_1052220]